A KEGG organism pathway
Organism: Pantoea eucalypti (Prokaryotes > Bacteria > Enterobacteria > Pantoea)
Derived from the reference map by orthology, which does not show that the pathway is active here.

[Reaction sequence 1]
Step 1: Pyruvate => (S)-2-Acetolactate. (S)-2-Acetolactate + CO2 <=> 2 Pyruvate (R00226, EC 2.2.1.6). Catalysed by acetolactate synthase I/II/III large subunit: EE896_01020, ilvI (EE896_16035), alsS (EE896_21410); acetolactate synthase I/III small subunit: ilvN (EE896_16030); acetolactate synthase II small subunit: ilvM (EE896_01025).
Step 2: (S)-2-Acetolactate <=> 3-Hydroxy-3-methyl-2-oxobutanoic acid (R05071, EC 1.1.1.86). Catalysed by ketol-acid reductoisomerase: ilvC (EE896_01050).
Step 3: 3-Hydroxy-3-methyl-2-oxobutanoic acid <=> (R)-2,3-Dihydroxy-3-methylbutanoate. (R)-2,3-Dihydroxy-3-methylbutanoate + NADP+ <=> 3-Hydroxy-3-methyl-2-oxobutanoic acid + NADPH + H+ (R04440, EC 1.1.1.86). Catalysed by ketol-acid reductoisomerase: ilvC.
- Alternative to steps 2-3: (S)-2-Acetolactate => (R)-2,3-Dihydroxy-3-methylbutanoate. (R)-2,3-Dihydroxy-3-methylbutanoate + NADP+ <=> (S)-2-Acetolactate + NADPH + H+ (R04439, EC 1.1.1.86). Catalysed by ketol-acid reductoisomerase: ilvC.
Step 4: (R)-2,3-Dihydroxy-3-methylbutanoate => 3-Methyl-2-oxobutanoic acid. (R)-2,3-Dihydroxy-3-methylbutanoate <=> 3-Methyl-2-oxobutanoic acid + H2O (R04441, EC 4.2.1.9). Catalysed by dihydroxy-acid dehydratase: ilvD (EE896_01035).
Step 5: 3-Methyl-2-oxobutanoic acid => L-Valine. L-Valine + 2-Oxoglutarate <=> 3-Methyl-2-oxobutanoic acid + L-Glutamate (R01214, EC 2.6.1.42). Catalysed by branched-chain amino acid aminotransferase: EE896_20300, EE896_01030.
Step 6: New starting compound: 2-Oxobutanoate => (S)-2-Aceto-2-hydroxybutanoate. Pyruvate + 2-Oxobutanoate <=> (S)-2-Aceto-2-hydroxybutanoate + CO2 (R08648, EC 2.2.1.6). Catalysed by acetolactate synthase I/II/III large subunit: EE896_01020, ilvI, alsS; acetolactate synthase I/III small subunit: ilvN; acetolactate synthase II small subunit: ilvM.
Step 7: (S)-2-Aceto-2-hydroxybutanoate <=> (R)-3-Hydroxy-3-methyl-2-oxopentanoate (R05069, EC 1.1.1.86). Catalysed by ketol-acid reductoisomerase: ilvC.
Step 8: (R)-3-Hydroxy-3-methyl-2-oxopentanoate <=> (R)-2,3-Dihydroxy-3-methylpentanoate. (R)-2,3-Dihydroxy-3-methylpentanoate + NADP+ <=> (R)-3-Hydroxy-3-methyl-2-oxopentanoate + NADPH + H+ (R05068, EC 1.1.1.86). Catalysed by ketol-acid reductoisomerase: ilvC.
Step 9: (R)-2,3-Dihydroxy-3-methylpentanoate => (S)-3-Methyl-2-oxopentanoic acid. (R)-2,3-Dihydroxy-3-methylpentanoate <=> (S)-3-Methyl-2-oxopentanoic acid + H2O (R05070, EC 4.2.1.9). Catalysed by dihydroxy-acid dehydratase: ilvD.
Step 10: (S)-3-Methyl-2-oxopentanoic acid => L-Isoleucine. L-Isoleucine + 2-Oxoglutarate <=> (S)-3-Methyl-2-oxopentanoic acid + L-Glutamate (R02199, EC 2.6.1.42). Catalysed by branched-chain amino acid aminotransferase: EE896_20300, EE896_01030.

[Reaction sequence 2]
Step 1: 3-Methyl-2-oxobutanoic acid + Acetyl-CoA => alpha-Isopropylmalate. alpha-Isopropylmalate + CoA <=> Acetyl-CoA + 3-Methyl-2-oxobutanoic acid + H2O (R01213, EC 2.3.3.13). Catalysed by 2-isopropylmalate synthase: leuA (EE896_09940), leuA (EE896_16045).
Step 2: alpha-Isopropylmalate <=> (2R,3S)-3-Isopropylmalate. alpha-Isopropylmalate <=> 2-Isopropylmaleate + H2O (R03968, EC 4.2.1.33). Catalysed by 3-isopropylmalate/(R)-2-methylmalate dehydratase large subunit: leuC (EE896_16055); 3-isopropylmalate/(R)-2-methylmalate dehydratase small subunit: leuD (EE896_16060). Then: (2R,3S)-3-Isopropylmalate <=> 2-Isopropylmaleate + H2O (R04001, EC 4.2.1.33). Catalysed by 3-isopropylmalate/(R)-2-methylmalate dehydratase large subunit: leuC; 3-isopropylmalate/(R)-2-methylmalate dehydratase small subunit: leuD.
Step 3: (2R,3S)-3-Isopropylmalate => 4-Methyl-2-oxopentanoate. (2R,3S)-3-Isopropylmalate + NAD+ <=> (2S)-2-Isopropyl-3-oxosuccinate + NADH + H+ (R04426, EC 1.1.1.85). Catalysed by 3-isopropylmalate dehydrogenase: leuB (EE896_16050). Then: 4-Methyl-2-oxopentanoate + CO2 <=> (2S)-2-Isopropyl-3-oxosuccinate (R01652). Non-enzymatic.

[Reaction sequence 3 (genes listed for only part of it)]
Step 1: Pyruvate => (R)-2-Methylmalate. Reaction R07399. No gene is listed for this step.
Step 2: (R)-2-Methylmalate => 2-Methylmaleate. (R)-2-Methylmalate <=> 2-Methylmaleate + H2O (R03896, EC 4.2.1.35). Catalysed by 3-isopropylmalate/(R)-2-methylmalate dehydratase large subunit: leuC; 3-isopropylmalate/(R)-2-methylmalate dehydratase small subunit: leuD.
Step 3: 2-Methylmaleate => D-erythro-3-Methylmalate. 2-Methylmaleate + H2O <=> D-erythro-3-Methylmalate (R03898, EC 4.2.1.35). Catalysed by 3-isopropylmalate/(R)-2-methylmalate dehydratase large subunit: leuC; 3-isopropylmalate/(R)-2-methylmalate dehydratase small subunit: leuD.
Step 4: D-erythro-3-Methylmalate => 2-Oxobutanoate. 2-Oxobutanoate + CO2 + NADH + H+ <=> D-erythro-3-Methylmalate + NAD+ (R00994, EC 1.1.1.85). Catalysed by 3-isopropylmalate dehydrogenase: leuB.

[Further reactions]
- L-Threonine => 2-Oxobutanoate. L-Threonine <=> 2-Oxobutanoate + Ammonia (R00996, EC 4.3.1.19). Catalysed by threonine dehydratase: EE896_20095, ilvA (EE896_01040).
- 3-Methyl-2-oxobutanoic acid <=> L-Valine. L-Valine + Pyruvate <=> 3-Methyl-2-oxobutanoic acid + L-Alanine (R01215, EC 2.6.1.66). Catalysed by valine--pyruvate aminotransferase: EE896_00105; alanine-synthesizing transaminase: EE896_06165.
- L-Leucine <=> 4-Methyl-2-oxopentanoate. L-Leucine + 2-Oxoglutarate <=> 4-Methyl-2-oxopentanoate + L-Glutamate (R01090, EC 2.6.1.42). Catalysed by branched-chain amino acid aminotransferase: EE896_20300, EE896_01030.

This pathway is Valine, leucine and isoleucine biosynthesis - Pantoea eucalypti.
KEGG pathway pey00290
Class: Metabolism > Amino acid metabolism

[Modules complete in this genome]
- Valine/isoleucine biosynthesis, pyruvate => valine / 2-oxobutanoate => isoleucine (M00019)
- Isoleucine biosynthesis, threonine => 2-oxobutanoate => isoleucine (M00570)
- Leucine biosynthesis, 2-oxoisovalerate => 2-oxoisocaproate (M00432)
